A KEGG organism pathway
Organism: Mycolicibacterium frederiksbergense (Prokaryotes > Bacteria > Actinomycetota > Mycolicibacterium)
The steps and any description are KEGG's general ones. This genome's genes are matched to them by orthology.
Only part of this genome's gene assignments is listed here.

## Reactions
  3-Hydroxyanthranilate => Cinnavalininate. 2 3-Hydroxyanthranilate + 4 Oxygen <=> Cinnavalininate + 2 Superoxide + 2 Hydrogen peroxide + 2 H+ (R02670, EC 1.11.1.21, 1.11.1.6). Catalysed by catalase: EXE63_08540; catalase-peroxidase: katG (EXE63_14485), katG (EXE63_29085).
  Indole-3-acetaldehyde => Indole-3-acetate. Indole-3-acetaldehyde + NAD+ + H2O <=> Indole-3-acetate + NADH + H+ (R02678, EC 1.2.1.3). Catalysed by aldehyde dehydrogenase (NAD+): EXE63_03450, EXE63_13610, EXE63_15890, EXE63_19455, EXE63_29450.
  (Indol-3-yl)acetamide => Indole-3-acetate. (Indol-3-yl)acetamide + H2O <=> Indole-3-acetate + Ammonia (R03096, EC 3.5.1.4). Catalysed by amidase: EXE63_12485.
  3-Indoleacetonitrile => (Indol-3-yl)acetamide. (Indol-3-yl)acetamide <=> 3-Indoleacetonitrile + H2O (R04020, EC 4.2.1.84). Catalysed by nitrile hydratase subunit alpha: nthA (EXE63_11760), nthA (EXE63_15600); nitrile hydratase subunit beta: nthB (EXE63_11765), nthB (EXE63_15595).
  2-Oxoadipate => Glutaryl-CoA. 2-Oxoadipate + CoA + NAD+ <=> Glutaryl-CoA + CO2 + NADH + H+ (R01933, EC 1.2.1.-). Catalysed by dihydrolipoyl dehydrogenase: lpdA (EXE63_10925).
  Crotonoyl-CoA => (S)-3-Hydroxybutanoyl-CoA. (S)-3-Hydroxybutanoyl-CoA <=> Crotonoyl-CoA + H2O (R03026, EC 4.2.1.17). Catalysed by enoyl-CoA hydratase: EXE63_24785, EXE63_30490.
  Acetoacetyl-CoA => Acetyl-CoA. 2 Acetyl-CoA <=> CoA + Acetoacetyl-CoA (R00238, EC 2.3.1.9). Catalysed by acetyl-CoA C-acetyltransferase: EXE63_23820.
  5-Hydroxyindoleacetaldehyde => 5-Hydroxyindoleacetate. 5-Hydroxyindoleacetaldehyde + NAD+ + H2O <=> 5-Hydroxyindoleacetate + H+ + NADH (R04903, EC 1.2.1.3). Catalysed by aldehyde dehydrogenase (NAD+): EXE63_03450, EXE63_13610, EXE63_15890, EXE63_19455, EXE63_29450.

This pathway is Tryptophan metabolism - Mycolicibacterium frederiksbergense.
KEGG pathway mfre00380
Class: Metabolism > Amino acid metabolism
